One subsystem of EMBL GEMs Parvularcula oceani JLT2013, a genome-scale metabolic model of Parvularcula oceani JLT2013: 121 reactions and 104 genes.
The model file names no subsystems; reactions are grouped by the subsystem or pathway that their identifiers have in BiGG, VMH, KEGG or MetaCyc, so a group may be only a fragment of its pathway.

reaction | equation | compartment | EC | gene rule | PMID
Acyl-carrier protein synthase | Apoprotein + CoA => Acyl carrier protein + H+ + Adenosine 3',5'-bisphosphate | cytosol | 2.7.8.7 | WP_031554189.1 | -
4-amino-4-deoxychorismate synthase | Chorismate + L-Glutamine => 4-amino-4-deoxychorismate + L-Glutamate | cytosol | 2.6.1.85 | WP_051881952.1 or (WP_031555232.1 and WP_051881952.1) | -
4-aminobenzoate synthase | 4-amino-4-deoxychorismate => 4-Aminobenzoate + H+ + Pyruvate | cytosol | 4.1.3.38 | WP_031553272.1 or WP_031554309.1 or WP_051881952.1 | -
Dihydropteroate synthase | 4-Aminobenzoate + 6-hydroxymethyl-dihydropterin pyrophosphate => Dihydropteroate + Diphosphate | cytosol | 2.5.1.15 | WP_031554220.1 | -
Dihydrofolate synthase | ATP + Dihydropteroate + L-Glutamate => ADP + 7,8-Dihydrofolate + H+ + Phosphate | cytosol | 6.3.2.17 | WP_031554220.1 or WP_051881456.1 | -
Dihydrofolate reductase | 7,8-Dihydrofolate + H+ + NADPH <=> NADP+ + 5,6,7,8-Tetrahydrofolate | cytosol | 1.5.1.3 | WP_031553777.1 or WP_031554605.1 | -
Gamma-glutamylcysteine synthetase | ATP + L-Cysteine + L-Glutamate => ADP + Gamma-L-Glutamyl-L-cysteine + H+ + Phosphate | cytosol | 6.3.2.2 | - | -
Glutathione synthetase | ATP + Gamma-L-Glutamyl-L-cysteine + Glycine => ADP + Reduced glutathione + H+ + Phosphate | cytosol | 6.3.2.3 | WP_031551284.1 or WP_031551624.1 | -
Formaldehyde glutathione ligase (spontaneous) | Formaldehyde + Reduced glutathione <=> Hydroxymethylglutathione | cytosol | 4.4.1.22 | none (spontaneous) | -
Formaldehyde dehydrogenase | Hydroxymethylglutathione + NAD+ <=> S-Formylglutathione + H+ + NADH | cytosol | 1.1.1, 1.1.1.284 | WP_031549897.1 | -
S-Formylglutathione hydralase | S-Formylglutathione + H2O => Formate + Reduced glutathione + H+ | cytosol | 3.1.2.12 | WP_031549899.1 | -
Glutathione oxidoreductase | Oxidized glutathione + H+ + NADPH <=> 2 Reduced glutathione + NADP+ | cytosol | 1.8.1.7 | WP_031555239.1 or WP_031556226.1 | -
Glutamyl-tRNA synthetase | ATP + L-Glutamate + TRNA (Glu) => AMP + L-Glutamyl-tRNA(Glu) + Diphosphate | cytosol | 6.1.1.24 | WP_031549225.1 or WP_031552059.1 or WP_081871503.1 | -
Glutamyl-tRNA reductase | L-Glutamyl-tRNA(Glu) + H+ + NADPH => L-Glutamate 1-semialdehyde + NADP+ + TRNA (Glu) | cytosol | 1.2.1.70 | - | -
Glutamate-1-semialdehyde aminotransferase | L-Glutamate 1-semialdehyde <=> 5-Amino-4-oxopentanoate | cytosol | 5.4.3.8 | - | -
Porphobilinogen synthase | 2 5-Amino-4-oxopentanoate => H+ + 2 H2O + Porphobilinogen | cytosol | 4.2.1.24 | WP_031549905.1 | -
Hydroxymethylbilane synthase | H2O + 4 Porphobilinogen => Hydroxymethylbilane + 4 Ammonium | cytosol | 4.3.1.8 | WP_031551337.1 | -
Uroporphyrinogen-III synthase | Hydroxymethylbilane => H2O + Uroporphyrinogen III | cytosol | 4.2.1.75 | - | -
Uroporphyrinogen methyltransferase | 2 S-Adenosyl-L-methionine + Uroporphyrinogen III => 2 S-Adenosyl-L-homocysteine + Dihydrosirohydrochlorin + H+ | cytosol | 2.1.1.107 | WP_051881479.1 | -
Sirohydrochlorin dehydrogenase (NAD) | Dihydrosirohydrochlorin + NAD+ => H+ + NADH + Sirohydrochlorin | cytosol | 1.3.1.76 | WP_051881479.1 | -
Sirohydrochlorin ferrochelatase | Fe2+ + Sirohydrochlorin => 3 H+ + Siroheme | cytosol | 4.99.1.4 | WP_051881479.1 | -
Uroporphyrinogen decarboxylase (uroporphyrinogen III) | 4 H+ + Uroporphyrinogen III => 4 CO2 + Coproporphyrinogen III | cytosol | 4.1.1.37 | WP_031550452.1 | -
Coproporphyrinogen oxidase (O2 required) | Coproporphyrinogen III + 2 H+ + O2 => 2 CO2 + 2 H2O + Protoporphyrinogen IX | cytosol | 1.3.3.3 | WP_031549331.1 or WP_031551311.1 | -
Protoporphyrinogen oxidase (aerobic) | 1.5 O2 + Protoporphyrinogen IX => 3 H2O + Protoporphyrin | cytosol | 1.3.3.4 | WP_031549272.1 or WP_031550449.1 or WP_051881432.1 | -
Ferrochelatase | Fe2+ + Protoporphyrin => 2 H+ + Protoheme | cytosol | 4.99.1.1 | WP_031550411.1 | -
Heme O synthase | Farnesyl diphosphate + H2O + Protoheme => Heme O + Diphosphate | cytosol | 2.5.1.- | WP_031552328.1 | -
Oxygen Independent coproporphyrinogen-III oxidase | 2 S-Adenosyl-L-methionine + Coproporphyrinogen III => 2 CO2 + 2 5'-Deoxyadenosine + 2 L-Methionine + Protoporphyrinogen IX | cytosol | 1.3.99.22 | WP_031549543.1 or WP_031551311.1 | -
5'-deoxyadenosine nuclosidase | 5'-Deoxyadenosine + H2O => 5'-deoxyribose + Adenine | cytosol | - | - | -
O-Phospho-4-hydroxy-L-threonine:2-oxoglutarate aminotransferase | L-Glutamate + 2-Oxo-3-hydroxy-4-phosphobutanoate <=> 2-Oxoglutarate + O-Phospho-4-hydroxy-L-threonine | cytosol | 2.6.1.52 | - | -
4-Hydroxy-L-threonine synthase | H2O + O-Phospho-4-hydroxy-L-threonine => 4-Hydroxy-L-threonine + Phosphate | cytosol | 4.2.3.1 | WP_031552424.1 | -
4-Hydroxy-L-threonine kinase | 4-Hydroxy-L-threonine + ATP => ADP + H+ + O-Phospho-4-hydroxy-L-threonine | cytosol | 2.7.1 | - | -
Pyridoxine 5'-phosphate synthase | 1-deoxy-D-xylulose 5-phosphate + NAD+ + O-Phospho-4-hydroxy-L-threonine => CO2 + H+ + 2 H2O + NADH + Pyridoxine 5'-phosphate + Phosphate | cytosol | - | WP_031554191.1 and WP_051881828.1 | -
Pyridoxine 5'-phosphate oxidase | O2 + Pyridoxine 5'-phosphate => Hydrogen peroxide + Pyridoxal 5'-phosphate | cytosol | 1.4.3.5 | WP_031551946.1 or WP_031552809.1 | -
D-alanine transaminase | D-Alanine + Pyridoxal 5'-phosphate => Pyridoxamine 5'-phosphate + Pyruvate | cytosol | - | WP_031548745.1 | -
Hypothetical enyme | H2O + Pyridoxamine 5'-phosphate => Phosphate + Pyridoxamine | cytosol | 3.1.3.74 | - | -
Pyridoxamine 5'-phosphate oxidase | H2O + O2 + Pyridoxamine 5'-phosphate => Hydrogen peroxide + Ammonium + Pyridoxal 5'-phosphate | cytosol | 1.4.3.5 | WP_031551946.1 or WP_031552809.1 | -
Alanine transaminase | L-Alanine + Pyridoxal 5'-phosphate => Pyridoxamine 5'-phosphate + Pyruvate | cytosol | - | WP_031548745.1 | -
S-adenosylmethione:2-demthylmenaquinole methyltransferase (menaquinone 8) | 2-Demethylmenaquinol 8 + S-Adenosyl-L-methionine => S-Adenosyl-L-homocysteine + H+ + Menaquinol 8 | cytosol | 2.1.1.163 | WP_031550209.1 or WP_036766782.1 | -
4-amino-2-methyl-5-phosphomethylpyrimidine synthetase | 5-amino-1-(5-phospho-D-ribosyl)imidazole + H2O => 4-Amino-2-methyl-5-phosphomethylpyrimidine + 2 Formate + 4 H+ | cytosol | - | WP_031549737.1 | -
Phosphomethylpyrimidine kinase | 4-Amino-2-methyl-5-phosphomethylpyrimidine + ATP => 2-Methyl-4-amino-5-hydroxymethylpyrimidine diphosphate + ADP | cytosol | 2.7.4.7 | WP_031554211.1 | -
Thiamine-phosphate diphosphorylase | 2-Methyl-4-amino-5-hydroxymethylpyrimidine diphosphate + 4-Methyl-5-(2-phosphoethyl)-thiazole + H+ => Diphosphate + Thiamin monophosphate | cytosol | 2.5.1.3 | WP_031554211.1 | -
Thiamine-phosphate kinase | ATP + Thiamin monophosphate => ADP + Thiamine diphosphate | cytosol | 2.7.4.16 | WP_031548733.1 | -
4-amino-2-methyl-5-phosphomethylpyrimidine synthetase | 5-amino-1-(5-phospho-D-ribosyl)imidazole + H2O + NAD+ => 4-Amino-2-methyl-5-phosphomethylpyrimidine + 2 Formate + 3 H+ + NADH | cytosol | - | WP_031549737.1 | -
Aspartate 1-decarboxylase | L-Aspartate + H+ => Beta-Alanine + CO2 | cytosol | 4.1.1.15 | WP_036766849.1 | -
Pantothenate synthase | Beta-Alanine + ATP + (R)-Pantoate => AMP + H+ + (R)-Pantothenate + Diphosphate | cytosol | 6.3.2.1 | WP_031551940.1 | -
Pantothenate kinase | ATP + (R)-Pantothenate => D-4'-Phosphopantothenate + ADP + H+ | cytosol | 2.7.1.33 | WP_031553695.1 | -
Phosphopantothenate-cysteine ligase | D-4'-Phosphopantothenate + CTP + L-Cysteine => N-((R)-4-Phosphopantothenoyl)-L-cysteine + CMP + H+ + Diphosphate | cytosol | 6.3.2.5 | WP_031554849.1 | -
Phosphopantothenoylcysteine decarboxylase | N-((R)-4-Phosphopantothenoyl)-L-cysteine + H+ => CO2 + Pantetheine 4'-phosphate | cytosol | 4.1.1.36 | WP_031554849.1 | -
Pantetheine-phosphate adenylyltransferase | ATP + H+ + Pantetheine 4'-phosphate => Dephospho-CoA + Diphosphate | cytosol | 2.7.7.3 | WP_031552926.1 | -
Dephospho-CoA kinase | ATP + Dephospho-CoA => ADP + CoA + H+ | cytosol | 2.7.1.24 | WP_031550463.1 | -
L-aspartate oxidase | L-Aspartate + Ubiquinone-8 => H+ + Iminoaspartate + Ubiquinol-8 | cytosol | - | WP_031549701.1 | -
Quinolinate synthase | Dihydroxyacetone phosphate + Iminoaspartate => 2 H2O + Phosphate + Quinolinate | cytosol | 2.5.1.72 | WP_036766334.1 | -
Nicotinate-nucleotide diphosphorylase (carboxylating) | 2 H+ + 5-Phospho-alpha-D-ribose 1-diphosphate + Quinolinate => CO2 + Nicotinate D-ribonucleotide + Diphosphate | cytosol | 2.4.2.19 | WP_031549703.1 | -
L-aspartate oxidase | L-Aspartate + Fumarate => H+ + Iminoaspartate + Succinate | cytosol | 1.5.99 | WP_031549701.1 | -
L-aspartate oxidase | L-Aspartate + O2 => H+ + Hydrogen peroxide + Iminoaspartate | cytosol | 1.4.3.16 | WP_031549701.1 | -
Biotin synthase (ala-L producing) | L-Cysteine + Dethiobiotin => L-Alanine + Biotin + 2 H+ | cytosol | - | WP_051882201.1 | -
Biotin synthase | Dethiobiotin + 2 Sulfur <=> Biotin + Hydrogen sulfide | cytosol | 2.8.1.6 | - | -
Biotin synthase | S-Adenosyl-L-methionine + Dethiobiotin + Sulfur => Biotin + 5'-Deoxyadenosine + H+ + L-Methionine | cytosol | 2.8.1.6 | WP_051882201.1 | -
3,4-Dihydroxy-2-butanone-4-phosphate synthase | D-Ribulose 5-phosphate => 3,4-dihydroxy-2-butanone 4-phosphate + Formate + H+ | cytosol | 4.1.99.12 | WP_051881338.1 | -
Riboflavin synthase | 4-(1-D-Ribitylamino)-5-aminouracil + 3,4-dihydroxy-2-butanone 4-phosphate => 6,7-Dimethyl-8-(1-D-ribityl)lumazine + 2 H2O + Phosphate | cytosol | 2.5.1.78 | WP_031549228.1 and WP_031549232.1 | -
Riboflavin synthase | 2 6,7-Dimethyl-8-(1-D-ribityl)lumazine => 4-(1-D-Ribitylamino)-5-aminouracil + Riboflavin | cytosol | 2.5.1.9 | WP_031549228.1 or WP_031549232.1 or (WP_031549228.1 and WP_031549232.1) | -
Riboflavin kinase | ATP + Riboflavin => ADP + FMN + H+ | cytosol | 2.7.1.26 | WP_031551375.1 or WP_081871373.1 | -
FMN adenylyltransferase | ATP + FMN + H+ => FAD + Diphosphate | cytosol | 2.7.7.2 | WP_081871373.1 | -
FMN reductase | FMN + H+ + NADH => Reduced FMN + NAD+ | cytosol | 1.5.1.42 | WP_081871489.1 | -
1,4-dihydroxy-2-napthoyl-CoA synthase | H+ + O-Succinylbenzoyl-CoA => 1,4-dihydroxy-2-napthoyl-CoA + H2O | cytosol | - | - | -
1,4-dihydroxy-2-napthoyl-CoA thioesterase | 1,4-dihydroxy-2-napthoyl-CoA + H2O => CoA + 1,4-Dihydroxy-2-naphthoate + H+ | cytosol | - | WP_051881500.1 | -
1,4-dihydroxy-2-naphthoate octaprenyltransferase | 1,4-Dihydroxy-2-naphthoate + All-trans-Octaprenyl diphosphate => 2-Demethylmenaquinone 8 + CO2 + H+ + Diphosphate | cytosol | - | - | -
S-adenosylmethione:2-demethylmenaquinone methyltransferase | 2-Demethylmenaquinone 8 + S-Adenosyl-L-methionine => S-Adenosyl-L-homocysteine + H+ + Menaquinone 8 | cytosol | - | WP_031550209.1 | -
L-aspartate oxidase | L-Aspartate + Menaquinone 8 => H+ + Iminoaspartate + Menaquinol 8 | cytosol | - | WP_031549701.1 | -
1-Deoxy-D-xylulose kinase | ATP + 1-deoxy-D-xylulose => ADP + 1-deoxy-D-xylulose 5-phosphate + H+ | cytosol | 2.7.1 | WP_031553912.1 | -
1-deoxy-D-xylulose reductoisomerase | 1-deoxy-D-xylulose 5-phosphate + H+ + NADPH => 2-C-methyl-D-erythritol 4-phosphate + NADP+ | cytosol | 1.1.1.267 | WP_031553346.1 | -
2-C-methyl-D-erythritol 4-phosphate cytidylyltransferase | 2-C-methyl-D-erythritol 4-phosphate + CTP + H+ => 4-(cytidine 5'-diphospho)-2-C-methyl-D-erythritol + Diphosphate | cytosol | 2.7.7.60 | - | -
4-(cytidine 5'-diphospho)-2-C-methyl-D-erythritol kinase | 4-(cytidine 5'-diphospho)-2-C-methyl-D-erythritol + ATP => 2-phospho-4-(cytidine 5'-diphospho)-2-C-methyl-D-erythritol + ADP + H+ | cytosol | 2.7.1.148 | WP_036766392.1 | -
2-C-methyl-D-erythritol 2,4-cyclodiphosphate synthase | 2-phospho-4-(cytidine 5'-diphospho)-2-C-methyl-D-erythritol => 2-C-methyl-D-erythritol 2,4-cyclodiphosphate + CMP | cytosol | 4.6.1.12 | WP_081871437.1 | -
2C-methyl-D-erythritol 2,4 cyclodiphosphate dehydratase | 2-C-methyl-D-erythritol 2,4-cyclodiphosphate + NADH => 1-hydroxy-2-methyl-2-(E)-butenyl 4-diphosphate + H2O + NAD+ | cytosol | - | WP_031548773.1 | -
1-hydroxy-2-methyl-2-(E)-butenyl 4-diphosphate reductase (dmpp) | H+ + 1-hydroxy-2-methyl-2-(E)-butenyl 4-diphosphate + NADH => Dimethylallyl diphosphate + H2O + NAD+ | cytosol | 1.17.1.2 | WP_031551434.1 or WP_031555506.1 | -
Dimethylallyltranstransferase | Dimethylallyl diphosphate + Isopentenyl diphosphate => Geranyl diphosphate + Diphosphate | cytosol | 2.5.1.1 | WP_031549261.1 or WP_031554950.1 | -
Geranyltranstransferase | Geranyl diphosphate + Isopentenyl diphosphate => Farnesyl diphosphate + Diphosphate | cytosol | 2.5.1.10 | WP_031549261.1 or WP_031553300.1 or WP_031554950.1 | -
Octaprenyl pyrophosphate synthase | Farnesyl diphosphate + 5 Isopentenyl diphosphate => All-trans-Octaprenyl diphosphate + 5 Diphosphate | cytosol | 2.5.1.90 | WP_031549261.1 | -
Hydroxybenzoate octaprenyltransferase | 4-Hydroxybenzoate + All-trans-Octaprenyl diphosphate => 3-Octaprenyl-4-hydroxybenzoate + Diphosphate | cytosol | 2.5.1.39 | WP_031553591.1 | -
Octaprenyl-hydroxybenzoate decarboxylase | 3-Octaprenyl-4-hydroxybenzoate + H+ => 2-Octaprenylphenol + CO2 | cytosol | 4.1.1.98 | - | -
2-Octaprenylphenol hydroxylase | 2-Octaprenylphenol + 0.5 O2 => 2-Octaprenyl-6-hydroxyphenol | cytosol | - | WP_036767177.1 | -
Undecaprenyl diphosphate synthase | Farnesyl diphosphate + 8 Isopentenyl diphosphate => 8 Diphosphate + Undecaprenyl diphosphate | cytosol | 2.5.1, 2.5.1.31, 2.5.1. | WP_031553340.1 | -
Isopentenyl-diphosphate D-isomerase | Isopentenyl diphosphate <=> Dimethylallyl diphosphate | cytosol | 5.3.3.2 | WP_031553291.1 | -
1-hydroxy-2-methyl-2-(E)-butenyl 4-diphosphate reductase (ipdp) | H+ + 1-hydroxy-2-methyl-2-(E)-butenyl 4-diphosphate + NADH => H2O + Isopentenyl diphosphate + NAD+ | cytosol | 1.17.1.2 | WP_031551434.1 or WP_031555506.1 | -
Thiazole phosphate synthesis | ATP + Dehydroglycine + 1-deoxy-D-xylulose 5-phosphate + H+ + IscS with bound sulfur + NADPH => 4-Methyl-5-(2-phosphoethyl)-thiazole + AMP + CO2 + 2 H2O + IscS sulfur acceptor protein + NADP+ + Diphosphate | cytosol | - | - | -
ISC Cysteine desulfuration | L-Cysteine + IscS sulfur acceptor protein => L-Alanine + IscS with bound sulfur | cytosol | - | WP_031551766.1 | -
Erythrose 4-phosphate dehydrogenase | D-Erythrose 4-phosphate + H2O + NAD+ <=> 4-Phospho-D-erythronate + 2 H+ + NADH | cytosol | 1.2.1.72 | WP_031549052.1 | -
Erythronate 4-phosphate (4per) dehydrogenase | 4-Phospho-D-erythronate + NAD+ <=> H+ + NADH + 2-Oxo-3-hydroxy-4-phosphobutanoate | cytosol | 1.1.1.290 | WP_031555200.1 | -
GDP diphosphokinase | ATP + GDP => AMP + H+ + Guanosine 3',5'-bis(diphosphate) | cytosol | 2.7.6.5 | WP_051881932.1 | -
Guanosine-3',5'-bis(diphosphate) 3'-diphosphatase | H2O + Guanosine 3',5'-bis(diphosphate) => GDP + Diphosphate | cytosol | 3.1.7.2 | WP_051881395.1 or WP_051881932.1 | -
GTP cyclohydrolase I | GTP + H2O => 2-Amino-4-hydroxy-6-(erythro-1,2,3-trihydroxypropyl)dihydropteridine triphosphate + Formate + H+ | cytosol | 3.5.4.16 | WP_031549234.1 or WP_031551556.1 or WP_036767055.1 | -
Dihydroneopterin triphosphate pyrophosphatase | 2-Amino-4-hydroxy-6-(erythro-1,2,3-trihydroxypropyl)dihydropteridine triphosphate + H2O => Dihydroneopterin monophosphate + H+ + Diphosphate | cytosol | 3.6.1.67 | WP_031551548.1 or WP_031554403.1 or WP_036766268.1 or WP_036767007.1 | -
Dihydroneopterin monophosphate dephosphorylase | Dihydroneopterin monophosphate + H2O => Dihydroneopterin + Phosphate | cytosol | 3.6.1.- | WP_036766268.1 or WP_036766901.1 or WP_036767007.1 | -
Dihydroneopterin aldolase reversible | Dihydroneopterin <=> 6-hydroxymethyl dihydropterin + Glycolaldehyde | cytosol | 4.1.2.25 | WP_031552282.1 | -
6-hydroxymethyl-dihydropterin pyrophosphokinase | 6-hydroxymethyl dihydropterin + ATP => 6-hydroxymethyl-dihydropterin pyrophosphate + AMP + H+ | cytosol | 2.7.6.3 | WP_031554203.1 | -
GTP cyclohydrolase II (25drapp) | GTP + 3 H2O => 2,5-Diamino-6-(ribosylamino)-4-(3H)-pyrimidinone 5'-phosphate + Formate + 2 H+ + Diphosphate | cytosol | 3.5.4.25 | WP_051881338.1 | -
Diaminohydroxyphosphoribosylaminopryrimidine deaminase (25drapp) | 2,5-Diamino-6-(ribosylamino)-4-(3H)-pyrimidinone 5'-phosphate + H+ + H2O => 5-Amino-6-(5'-phosphoribosylamino)uracil + Ammonium | cytosol | 3.5.4.26 | WP_081871326.1 | -
5-amino-6-(5-phosphoribosylamino)uracil reductase | 5-Amino-6-(5'-phosphoribosylamino)uracil + H+ + NADPH => 5-Amino-6-(5'-phosphoribitylamino)uracil + NADP+ | cytosol | 1.1.1.193 | WP_081871326.1 | -
Pyrimidine phosphatase | 5-Amino-6-(5'-phosphoribitylamino)uracil + H2O => 4-(1-D-Ribitylamino)-5-aminouracil + Phosphate | cytosol | 3.1.3.- | - | -
GTP diphosphokinase | ATP + GTP => AMP + Guanosine 3'-diphosphate 5'-triphosphate + H+ | cytosol | 2.7.6.5 | WP_051881932.1 | -
Guanosine 3'-diphosphate 5'-triphosphate 3'-diphosphatase | Guanosine 3'-diphosphate 5'-triphosphate + H2O => GTP + Diphosphate | cytosol | 3.1.7.2 | WP_051881395.1 or WP_051881932.1 | -
Hydroxymethylpyrimidine kinase (ATP) | 4-Amino-5-hydroxymethyl-2-methylpyrimidine + ATP => 4-Amino-2-methyl-5-phosphomethylpyrimidine + ADP + H+ | cytosol | 2.7.1.49 | WP_031554211.1 | -
Lipoyl(octanoyl) transferase | H+ + Octanoyl-ACP (n-C8:0ACP) => Acyl carrier protein + Octanoate (protein bound) | cytosol | - | WP_031555782.1 | -
Lipoate synthase | [4Fe-4S] iron-sulfur cluster + 2 S-Adenosyl-L-methionine + H+ + NAD+ + Octanoate (protein bound) => [2Fe-2S] iron-sulfur cluster + 2 5'-Deoxyadenosine + 2 Fe2+ + Lipoate (protein bound) + 2 L-Methionine + NADH | cytosol | - | WP_031550964.1 | -
Biotin synthase | [2Fe-2S] iron-sulfur cluster + S-Adenosyl-L-methionine + Dethiobiotin => [2Fe-1S] desulfurated iron-sulfur cluster + Biotin + 5'-Deoxyadenosine + H+ + L-Methionine | cytosol | - | WP_051882201.1 | -
SUF [2Fe-2S] regeneration | [2Fe-1S] desulfurated iron-sulfur cluster + ATP + H2O + SufBCD scaffold complex + SufSE with bound sulfur => ADP + 5 H+ + Phosphate + SufBCD with bound [2Fe-2S] cluster + SufSE sulfur acceptor complex | cytosol | - | WP_031551751.1 and WP_031551756.1 and WP_031551762.1 and WP_031552309.1 and WP_051881593.1 | -
SUF [2Fe-2S] Synthesis II | ATP + FADH2 + 2 Fe2+ + H2O + SufBCD with bound [2Fe-2S] cluster + 2 SufSE with bound sulfur => ADP + FAD + 7 H+ + Phosphate + SufBCD with two bound [2Fe-2S] clusters + 2 SufSE sulfur acceptor complex | cytosol | - | - | -
SUF [4Fe-4S] Reduction | FADH2 + 2 H+ + SufBCD with two bound [2Fe-2S] clusters => FAD + SufBCD with bound [4Fe-4S] cluster | cytosol | - | WP_031551756.1 and WP_031551762.1 and WP_051881593.1 | -
SUF [4Fe-4S] Transfer | 4 H+ + SufBCD with bound [4Fe-4S] cluster => [4Fe-4S] iron-sulfur cluster + SufBCD scaffold complex | cytosol | - | - | -
SUF Cysteine desulfuration | L-Cysteine + SufSE sulfur acceptor complex => L-Alanine + SufSE with bound sulfur | cytosol | - | WP_031551751.1 and WP_031552309.1 | -
3-methyl-2-oxobutanoate hydroxymethyltransferase | 3-Methyl-2-oxobutanoate + H2O + 5,10-Methylenetetrahydrofolate => 2-Dehydropantoate + 5,6,7,8-Tetrahydrofolate | cytosol | 2.1.2.11 | WP_031554618.1 | -
2-dehydropantoate 2-reductase | 2-Dehydropantoate + H+ + NADPH => NADP+ + (R)-Pantoate | cytosol | 1.1.1.169 | WP_031549879.1 | -
NAD diphosphatase | H2O + NAD+ => AMP + 2 H+ + NMN | cytosol | 3.6.1.9 | WP_031548827.1 or WP_031554701.1 | -
Nicotinamide-nucleotide adenylyltransferase | ATP + H+ + NMN => NAD+ + Diphosphate | cytosol | 2.7.7.18 | - | -
NAD kinase | ATP + NAD+ => ADP + H+ + NADP+ | cytosol | 2.7.1.23 | WP_031554411.1 | -
NAD synthase (nh3) | ATP + Deamino-NAD+ + Ammonium => AMP + H+ + NAD+ + Diphosphate | cytosol | 6.3.1.5 | WP_031549440.1 | -
Nmn hydrolysis | H2O + NMN => Phosphate + N Ribosylnicotinamide C11H15N2O5 | extracellular space | 3.1.3.5 | WP_051881854.1 | -
Pyridoxal kinase | ATP + Pyridoxal => ADP + H+ + Pyridoxal 5'-phosphate | cytosol | 2.7.1.35 | - | -
Ribosylnicotinamide kinase | ATP + N Ribosylnicotinamide C11H15N2O5 => ADP + H+ + NMN | cytosol | 2.7.1.22 | WP_031549380.1 | -
Tyrosine lyase | S-Adenosyl-L-methionine + NADPH + L-Tyrosine => P-Cresol + 5'-Deoxyadenosine + Dehydroglycine + H+ + L-Methionine + NADP+ | cytosol | 4.1.99.19 | WP_031551040.1 | -

Genes: WP_031552424.1, WP_031554189.1, WP_031553272.1, WP_031554309.1, WP_051881952.1, WP_031555232.1, WP_031548745.1, WP_031550209.1, WP_036766782.1, WP_031549737.1, WP_081871326.1, WP_036766849.1, WP_031549701.1, WP_051882201.1, WP_036766392.1, WP_031549331.1, WP_031551311.1, WP_031549543.1, WP_051881338.1, WP_031553777.1, WP_031554605.1, WP_031554220.1, WP_051881456.1, WP_051881500.1, WP_031552282.1, WP_031549261.1, WP_031554950.1, WP_031551434.1, WP_031555506.1, WP_036766268.1, WP_036766901.1, WP_036767007.1, WP_031551548.1, WP_031554403.1, WP_031550463.1, WP_031549879.1, WP_031553346.1, WP_031553912.1, WP_031549052.1, WP_031549897.1, WP_031550411.1, WP_081871373.1, WP_081871489.1, WP_051881932.1, WP_051881395.1, WP_031549225.1, WP_031552059.1, WP_081871503.1, WP_031553300.1, WP_031555239.1, WP_031556226.1, WP_031551284.1, WP_031551624.1, WP_031549234.1, WP_031551556.1, WP_036767055.1, WP_031553591.1, WP_031552328.1, WP_031551337.1, WP_031554211.1, WP_031554203.1, WP_031551766.1, WP_031553291.1, WP_031555782.1, WP_031550964.1, WP_031548773.1, WP_081871437.1, WP_031554618.1, WP_031548827.1, WP_031554701.1, WP_031554411.1, WP_031549440.1, WP_051881854.1, WP_031549703.1, WP_036767177.1, WP_031551940.1, WP_031551946.1, WP_031552809.1, WP_031554191.1, WP_051881828.1, WP_031555200.1, WP_031553695.1, WP_031549905.1, WP_031554849.1, WP_031549272.1, WP_031550449.1, WP_051881432.1, WP_031552926.1, WP_036766334.1, WP_031551375.1, WP_031549228.1, WP_031549232.1, WP_031549380.1, WP_031551751.1, WP_031551756.1, WP_031551762.1, WP_031552309.1, WP_051881593.1, WP_031549899.1, WP_051881479.1, WP_031548733.1, WP_031551040.1, WP_031553340.1, WP_031550452.1

Subsystem: Cofactor and Prosthetic Group Biosynthesis